# Protein translocation > peroxisome > importomer translocation system

Organism: Davidia involucrata
Source: MapMan bin assignment (PLAZA 5.0)

Protein translocation > peroxisome > importomer translocation system > cargo-receptor system (4):
Dinv16775, Dinv19633, Dinv40681, Dinv42526

Protein translocation > peroxisome > importomer translocation system > cargo-receptor docking complex (3):
Dinv20657, Dinv02898, Dinv28779

Protein translocation > peroxisome > importomer translocation system > receptor monoubiquitination system (5):
- Dinv02385
- Dinv06242
- Dinv14240
- Dinv18531
- Dinv39686

Protein translocation > peroxisome > importomer translocation system > receptor polyubiquitination system (3):
Dinv30470 Dinv41837 Dinv38008

Protein translocation > peroxisome > importomer translocation system > receptor export system (5):
- Dinv25398
- Dinv33019
- Dinv26452
- Dinv05863
- Dinv05864

Identifier: 23.4.1
Parent bin: Protein translocation > peroxisome
Child terms with annotated genes: Protein translocation > peroxisome > importomer translocation system > cargo-receptor system (4); Protein translocation > peroxisome > importomer translocation system > cargo-receptor docking complex (3); Protein translocation > peroxisome > importomer translocation system > receptor monoubiquitination system (5); Protein translocation > peroxisome > importomer translocation system > receptor polyubiquitination system (3); Protein translocation > peroxisome > importomer translocation system > receptor export system (5)
